Pathway: Histidine metabolism - Rhodopseudomonas sp. BAL398
KEGG pathway rhol00340
Organism: Rhodopseudomonas sp. BAL398 (Prokaryotes > Bacteria > Alphaproteobacteria > Rhodopseudomonas)
The steps and any description are KEGG's general ones. This genome's genes are matched to them by orthology.
Only part of this genome's gene assignments is listed here.
Class: Metabolism > Amino acid metabolism

Histidine biosynthesis, PRPP => histidine (module M00026, complete in this genome):
Step 1: 5-Phospho-alpha-D-ribose 1-diphosphate <=> 1-(5-Phospho-D-ribosyl)-ATP. 1-(5-Phospho-D-ribosyl)-ATP + Diphosphate <=> ATP + 5-Phospho-alpha-D-ribose 1-diphosphate (R01071, EC 2.4.2.17). Catalysed by ATP phosphoribosyltransferase: hisG (RBJ75_25430).
Step 2: 1-(5-Phospho-D-ribosyl)-ATP => Phosphoribosyl-AMP. 1-(5-Phospho-D-ribosyl)-ATP + H2O <=> Phosphoribosyl-AMP + Diphosphate (R04035, EC 3.6.1.31). Catalysed by phosphoribosyl-ATP pyrophosphohydrolase: hisE (RBJ75_17755).
Step 3: Phosphoribosyl-AMP => 5-(5-Phospho-D-ribosylaminoformimino)-1-(5-phosphoribosyl)-imidazole-4-carboxamide. Phosphoribosyl-AMP + H2O <=> 5-(5-Phospho-D-ribosylaminoformimino)-1-(5-phosphoribosyl)-imidazole-4-carboxamide (R04037, EC 3.5.4.19). Catalysed by phosphoribosyl-AMP cyclohydrolase: hisI (RBJ75_08800).
Step 4: 5-(5-Phospho-D-ribosylaminoformimino)-1-(5-phosphoribosyl)-imidazole-4-carboxamide <=> N-(5'-Phospho-D-1'-ribulosylformimino)-5-amino-1-(5''-phospho-D-ribosyl)-4-imidazolecarboxamide (R04640, EC 5.3.1.16). Catalysed by phosphoribosylformimino-5-aminoimidazole carboxamide ribotide isomerase: hisA (RBJ75_20270).
Step 5: N-(5'-Phospho-D-1'-ribulosylformimino)-5-amino-1-(5''-phospho-D-ribosyl)-4-imidazolecarboxamide => D-erythro-1-(Imidazol-4-yl)glycerol 3-phosphate. N-(5'-Phospho-D-1'-ribulosylformimino)-5-amino-1-(5''-phospho-D-ribosyl)-4-imidazolecarboxamide + L-Glutamine <=> D-erythro-1-(Imidazol-4-yl)glycerol 3-phosphate + 1-(5'-Phosphoribosyl)-5-amino-4-imidazolecarboxamide + L-Glutamate (R04558, EC 4.3.2.10). Catalysed by imidazole glycerol-phosphate synthase subunit HisF: hisF (RBJ75_20275); imidazole glycerol-phosphate synthase subunit HisH: hisH (RBJ75_20265).
Step 6: D-erythro-1-(Imidazol-4-yl)glycerol 3-phosphate => 3-(Imidazol-4-yl)-2-oxopropyl phosphate. D-erythro-1-(Imidazol-4-yl)glycerol 3-phosphate <=> 3-(Imidazol-4-yl)-2-oxopropyl phosphate + H2O (R03457, EC 4.2.1.19). Catalysed by imidazoleglycerol-phosphate dehydratase: hisB (RBJ75_20255).
Step 7: 3-(Imidazol-4-yl)-2-oxopropyl phosphate <=> L-Histidinol phosphate. L-Histidinol phosphate + 2-Oxoglutarate <=> 3-(Imidazol-4-yl)-2-oxopropyl phosphate + L-Glutamate (R03243, EC 2.6.1.9). Catalysed by histidinol-phosphate aminotransferase: hisC (RBJ75_07220), hisC (RBJ75_15720).
Step 8: L-Histidinol phosphate => L-Histidinol. L-Histidinol phosphate + H2O <=> L-Histidinol + Orthophosphate (R03013, EC 3.1.3.15). Catalysed by histidinol-phosphatase: hisN (RBJ75_23945).
Step 9: L-Histidinol => L-Histidinal. L-Histidinol + NAD+ <=> L-Histidinal + NADH + H+ (R03012, EC 1.1.1.23). Catalysed by histidinol dehydrogenase: hisD (RBJ75_16650).
Step 10: L-Histidinal => L-Histidine. L-Histidinal + H2O + NAD+ <=> L-Histidine + NADH + H+ (R01163, EC 1.1.1.23). Catalysed by histidinol dehydrogenase: hisD.

Further reactions:
  Urocanate => 4-Imidazolone-5-propanoate. 4-Imidazolone-5-propanoate <=> Urocanate + H2O (R02914, EC 4.2.1.49). Catalysed by urocanate hydratase: hutU (RBJ75_10090).
  4-Imidazolone-5-propanoate => N-Formimino-L-glutamate. 4-Imidazolone-5-propanoate + H2O <=> N-Formimino-L-glutamate (R02288, EC 3.5.2.7). Catalysed by imidazolonepropionase: hutI (RBJ75_10085), hutI (RBJ75_26785).
  L-Histidine => Hercynine. L-Histidine + 3 S-Adenosyl-L-methionine + H+ <=> Hercynine + 3 S-Adenosyl-L-homocysteine (R01169, EC 2.1.1.44). Catalysed by L-histidine Nalpha-methyltransferase: egtD (RBJ75_11950).

Modules complete in this genome:
  Histidine biosynthesis, PRPP => histidine (M00026)
